Siroheme biosynthesis in Thermocrinis ruber

Class: Porphyrin-containing compound metabolism. Proteins placed by automatic annotation (unreviewed entries).

Sub-pathway: sirohydrochlorin from precorrin-2
Step 1 of 1: precorrin-2 dehydrogenase (EC 1.3.1.76). Genes: THERU_08130 (W0DDJ8)
  precorrin-2 + NAD(+) = sirohydrochlorin + NADH + 2 H(+) [RHEA:15613]
